L-cysteine biosynthesis I

Organism: Ruegeria pomeroyi DSS-3
Source: RPOM246200Cyc 24.0 (computationally predicted pathway/genome database)

Reactions in order:
1. L-serine + acetyl-CoA => O-acetyl-L-serine + coenzyme A (EC 2.3.1.30; SERINE-O-ACETTRAN-RXN)
   enzyme: serine O-acetyltransferase, encoded by SPO_RS11400
2. O-acetyl-L-serine + hydrogen sulfide => H+ + L-cysteine + acetate (EC 2.5.1.47; ACSERLY-RXN)
   enzyme: cysteine synthase, encoded by SPO_RS11395
   enzyme: cysteine synthase A, encoded by SPO_RS09750

Genes (3): SPO_RS11400, SPO_RS11395, SPO_RS09750

Identifier: CYSTSYN-PWY
Pathway class: L-cysteine Biosynthesis
Part of: superpathway of sulfate assimilation and cysteine biosynthesis
Linked pathways: L-serine -> L-serine biosynthesis
Evidence: computational
